A KEGG organism pathway
Organism: Cetobacterium somerae (Prokaryotes > Bacteria > Fusobacteriota > Cetobacterium)
Projected from a reference pathway through KEGG orthologs, so not all of it need apply to this organism.

## Reaction sequence 1 (genes listed for only part of it)
1) CO2 + D-Ribulose 1,5-bisphosphate => 3-Phospho-D-glycerate. Reaction R00024. No gene is listed for this step.
2) 3-Phospho-D-glycerate => 3-Phospho-D-glyceroyl phosphate. ATP + 3-Phospho-D-glycerate <=> ADP + 3-Phospho-D-glyceroyl phosphate (R01512, EC 2.7.2.3). Catalysed by phosphoglycerate kinase: MKD34_01605.
3) 3-Phospho-D-glyceroyl phosphate => D-Glyceraldehyde 3-phosphate. D-Glyceraldehyde 3-phosphate + Orthophosphate + NAD+ <=> 3-Phospho-D-glyceroyl phosphate + NADH + H+ (R01061, EC 1.2.1.12). Catalysed by glyceraldehyde 3-phosphate dehydrogenase (phosphorylating): gap (MKD34_01610).
4) D-Glyceraldehyde 3-phosphate <=> Glycerone phosphate (R01015, EC 5.3.1.1). Catalysed by triosephosphate isomerase (TIM): tpiA (MKD34_01860).
5) D-Glyceraldehyde 3-phosphate + Glycerone phosphate => D-Fructose 1,6-bisphosphate. D-Fructose 1,6-bisphosphate <=> Glycerone phosphate + D-Glyceraldehyde 3-phosphate (R01068, EC 4.1.2.13). Catalysed by fructose-bisphosphate aldolase, class II: fba (MKD34_03075).
6) D-Fructose 1,6-bisphosphate => D-Fructose 6-phosphate. D-Fructose 1,6-bisphosphate + H2O <=> D-Fructose 6-phosphate + Orthophosphate (R00762, EC 3.1.3.11). Catalysed by fructose-1,6-bisphosphatase II: glpX (MKD34_06925); fructose-1,6-bisphosphatase III: MKD34_02295.
7) D-Fructose 6-phosphate + D-Glyceraldehyde 3-phosphate <=> D-Erythrose 4-phosphate + D-Xylulose 5-phosphate (R01067, EC 2.2.1.1). Catalysed by transketolase: MKD34_01030, MKD34_01035, MKD34_07735, MKD34_07740.
8) D-Erythrose 4-phosphate + Glycerone phosphate => Sedoheptulose 1,7-bisphosphate. Sedoheptulose 1,7-bisphosphate <=> Glycerone phosphate + D-Erythrose 4-phosphate (R01829, EC 4.1.2.13). Catalysed by fructose-bisphosphate aldolase, class II: fba.
9) From the product of step 7: D-Erythrose 4-phosphate + D-Fructose 6-phosphate => Sedoheptulose 7-phosphate + D-Glyceraldehyde 3-phosphate. Sedoheptulose 7-phosphate + D-Glyceraldehyde 3-phosphate <=> D-Erythrose 4-phosphate + D-Fructose 6-phosphate (R08575, EC 2.2.1.2). Catalysed by transaldolase: fsa (MKD34_01025).
10) From the product of step 8: Sedoheptulose 1,7-bisphosphate => Sedoheptulose 7-phosphate. Reaction R01845. No gene is listed for this step.
11) Sedoheptulose 7-phosphate + D-Glyceraldehyde 3-phosphate <=> D-Ribose 5-phosphate + D-Xylulose 5-phosphate (R01641, EC 2.2.1.1). Catalysed by transketolase: MKD34_01030, MKD34_01035, MKD34_07735, MKD34_07740.
12) D-Ribose 5-phosphate <=> D-Ribulose 5-phosphate (R01056, EC 5.3.1.6). Catalysed by ribose 5-phosphate isomerase B: rpiB (MKD34_03685).
13) From the product of step 11: D-Xylulose 5-phosphate => D-Ribulose 5-phosphate. D-Ribulose 5-phosphate <=> D-Xylulose 5-phosphate (R01529, EC 5.1.3.1). Catalysed by ribulose-phosphate 3-epimerase: rpe (MKD34_05910).
14) D-Ribulose 5-phosphate => D-Ribulose 1,5-bisphosphate. Reaction R01523. No gene is listed for this step.

## Further reactions
* Pyruvate => Phosphoenolpyruvate. ATP + Pyruvate + Orthophosphate <=> AMP + Phosphoenolpyruvate + Diphosphate (R00206, EC 2.7.9.1). Catalysed by pyruvate, orthophosphate dikinase: ppdK (MKD34_02290).

The pathway described above: Carbon fixation in photosynthetic organisms - Cetobacterium somerae
KEGG pathway csom00710
Class: Metabolism > Energy metabolism
